Methane metabolism in Candidatus Phytoplasma australiense
Subsystem of KBase model GCF_000069925.1, a genome-scale metabolic model of Candidatus Phytoplasma australiense. It holds 3 reactions and 2 genes.
The model file names no subsystems; reactions are grouped by the subsystem or pathway that their identifiers have in BiGG, VMH, KEGG or MetaCyc, so a group may be only a fragment of its pathway.

- ATP + D-fructose-6-phosphate <=> ADP + H+ + D-fructose-1,6-bisphosphate in the cytosol. ATP:D-fructose-6-phosphate 1-phosphotransferase (EC 2.7.1.11), encoded by PAA_RS00800. KEGG R00756.
- D-fructose-1,6-bisphosphate <=> Glycerone-phosphate + Glyceraldehyde3-phosphate in the cytosol. D-fructose-1,6-bisphosphate D-glyceraldehyde-3-phosphate-lyase (glycerone-phosphate-forming) (EC 4.1.2.13), encoded by PAA_RS02365. KEGG R01068.
- D-fructose-6-phosphate => D-arabino-6-Phospho-hex-3-ulose in the cytosol. D-arabino-hex-3-ulose-6-phosphate isomerase (EC 5.3.1.27), no gene assigned. KEGG R05339.

Genes: PAA_RS00800, PAA_RS02365